Gluconeogenesis in Geomonas paludis RG22

Genome GCF_023221575.1 (Thermodesulfobacteriota); 5 of 6 orthologous groups present.

- PpsA, Phosphoenolpyruvate synthase/pyruvate phosphate dikinase (COG0574; EC 2.7.9.1;EC 2.7.9.2): M1B72_RS18470 (WP_248646707.1, 911 aa)
  pyruvate + phosphate + ATP = phosphoenolpyruvate + AMP + diphosphate + H(+); pyruvate + ATP + H2O = phosphoenolpyruvate + AMP + phosphate + 2 H(+)
- PckA, Phosphoenolpyruvate carboxykinase, ATP-dependent (COG1866; EC 4.1.1.49): M1B72_RS18010 (WP_183345776.1, 529 aa)
  oxaloacetate + ATP = phosphoenolpyruvate + ADP + CO2
- PckG, Phosphoenolpyruvate carboxykinase, GTP-dependent (COG1274; EC 4.1.1.32): M1B72_RS18005 (WP_246404595.1, 618 aa)
  oxaloacetate + GTP = phosphoenolpyruvate + GDP + CO2
- Fbp, Fructose-1,6-bisphosphatase (COG0158; EC 3.1.3.11): M1B72_RS09620 (WP_183346389.1, 326 aa)
  beta-D-fructose 1,6-bisphosphate + H2O = beta-D-fructose 6-phosphate + phosphate
- SuhB, Archaeal fructose-1,6-bisphosphatase (COG0483; EC 3.1.3.11): M1B72_RS07450 (WP_248647104.1, 270 aa)
  beta-D-fructose 1,6-bisphosphate + H2O = beta-D-fructose 6-phosphate + phosphate
Not found in this genome: FbpC (COG3855)
